Minicystis-rosea (paromita98/RECONSTRUCTION-OF-GENOME-SCALE-METABOLIC-MODEL): aerobic respiration II (cytochrome c) (yeast)
Organism: Minicystis rosea
8 reactions and 9 genes.

- 4 H+ + O2 + 4 Cytochrome c2+ => 2 H2O + 4 Cytochrome c3+ in the cytosol. Ferrocytochrome-c:oxygen oxidoreductase (EC 1.9.3.1), encoded by NZ_CP016211_1_1353825_1352341 or NZ_CP016211_1_5799808_5798279.
- H+ + NADH + Q => NAD + QH2 in the cytosol. NADH:ubiquinone oxidoreductase (EC 1.6.5.9), encoded by (NZ_CP016211_1_10137643_10136294 or NZ_CP016211_1_5599999_5598677) and NZ_CP016211_1_11924493_11925500 and NZ_CP016211_1_5598311_5597118 and NZ_CP016211_1_5605064_5603817.
- Fumarate + Menaquinol 8 => Succinate + Menaquinone 8 in the cytosol. fumarate reductase (EC 1.3.5.1), encoded by NZ_CP016211_1_10595290_10594667 or NZ_CP016211_1_7375714_7374044.
- Succinate + Ubiquinone-8 => Fumarate + Ubiquinol-8 in the cytosol. fumarate reductase complex (i.e. FRD, involved in anaerobic respiration, repressed in aerobic respiration) (EC 1.3.5.1), encoded by NZ_CP016211_1_10595290_10594667 or NZ_CP016211_1_7375714_7374044.
- Fumarate + 2-Demethylmenaquinol 8 => Succinate + 2-Demethylmenaquinone 8 in the cytosol. fumarate reductase (EC 1.3.5.1), encoded by NZ_CP016211_1_10595290_10594667 or NZ_CP016211_1_7375714_7374044.
- Succinate + Ubiquinone-6 => Fumarate + Ubiquinol-6 in the cytosol. Succinic dehydrogenase (EC 1.3.5.1), encoded by NZ_CP016211_1_10595290_10594667 or NZ_CP016211_1_7375714_7374044.
- Fumarate [cytosol] + mql7 [extracellular space] <=> Succinate [cytosol] + Menaquinone 7 [extracellular space]. succinate dehydrogenase (menaquinol 7:0 proton) (EC 1.3.5.1), encoded by NZ_CP016211_1_10595290_10594667 or NZ_CP016211_1_7375714_7374044.
- Fumarate [cytosol] + methymenaquinol 7 [extracellular space] => Succinate [cytosol] + methylmenaquinone 7 [extracellular space]. succinate dehydrogenase (methylmenaquinol 7: 0proton) (EC 1.3.5.1), encoded by NZ_CP016211_1_10595290_10594667 or NZ_CP016211_1_7375714_7374044.

Genes: NZ_CP016211_1_1353825_1352341, NZ_CP016211_1_5799808_5798279, NZ_CP016211_1_10137643_10136294, NZ_CP016211_1_5599999_5598677, NZ_CP016211_1_11924493_11925500, NZ_CP016211_1_5598311_5597118, NZ_CP016211_1_5605064_5603817, NZ_CP016211_1_10595290_10594667, NZ_CP016211_1_7375714_7374044